A KEGG organism pathway
Organism: Gemmatirosa kalamazoonensis (Prokaryotes > Bacteria > Gemmatimonadota > Gemmatirosa)
The steps and any description are KEGG's general ones. This genome's genes are matched to them by orthology.

Genes
- J421_3867: anthranilate synthase component I [K01657; EC 4.1.3.27]
- J421_3261: glutamine amidotransferase of anthranilate synthase [K01658; EC 4.1.3.27]
- J421_2058: phenazine biosynthesis protein PhzF family [K06998; EC 5.3.3.17]
- J421_1588: response regulator receiver [K07667]
- J421_1888: transcriptional regulator domain-containing protein [K07667]
- J421_4844: response regulator receiver [K07667]
- J421_1133: amino acid permease-associated region [K20265]
- J421_0815: Antibiotic biosynthesis monooxygenase [K11530; EC 5.3.1.32]
- J421_2406: putative branched-chain amino acid-binding protein [K01999]
- J421_2707: AMP-dependent synthetase and ligase [K01897; EC 6.2.1.3]
- J421_3731: AMP-dependent synthetase and ligase [K01897; EC 6.2.1.3]
- J421_4294: AMP-dependent synthetase and ligase [K01897; EC 6.2.1.3]
- J421_0519: cyclic nucleotide-binding protein [K10914]
- J421_2935: cyclic nucleotide-binding protein [K10914]
- J421_0358: Endoglucanase H/Glycosyl hydrolase family 26 [K01218; EC 3.2.1.78]
- J421_3114: riboflavin biosynthesis protein RibD [K11752; EC 3.5.4.26, 1.1.1.193]
- J421_1929: RND efflux system, outer membrane lipoprotein, NodT family [K18139]
- J421_2541: ABC-type transporter, periplasmic subunit [K02035]
- J421_2683: ABC-type transporter, periplasmic subunit [K02035]
- J421_3637: ABC-type transporter, periplasmic subunit [K02035]
- J421_3721: ABC-type transporter, periplasmic subunit [K02035]
- J421_2540: ABC-type transporter, integral membrane subunit [K02033]
- J421_2682: ABC-type transporter, integral membrane subunit [K02033]
- J421_3638: ABC-type transporter, integral membrane subunit [K02033]
- J421_2587: ABC-type transporter, integral membrane subunit [K02034]
- J421_2681: ABC-type transporter, integral membrane subunit [K02034]
- J421_3639: ABC-type transporter, integral membrane subunit [K02034]
- J421_2680: oligopeptide/dipeptide ABC transporter, ATPase subunit [K02031]
- J421_2679: oligopeptide/dipeptide ABC transporter, ATPase subunit [K02032]
- J421_1067: Membrane protein oxaA [K03217]
- J421_0509: peptidase S8 and S53 subtilisin kexin sedolisin [K14645; EC 3.4.21.-]
- J421_2761: preprotein translocase, SecE subunit [K03073]
- J421_3307: preprotein translocase, SecG subunit [K03075]
- J421_2794: Protein translocase subunit SecY [K03076]
- J421_2568: preprotein translocase, YajC subunit [K03210]
- J421_3566: Protein translocase subunit secA [K03070; EC 7.4.2.8]
- J421_3083: cell division transporter substrate-binding protein FtsY [K03110]
- J421_3827: Signal recognition 54 kDa protein [K03106; EC 3.6.5.4]

Compounds on the reference map, across all species
Oxygen; Orthophosphate; Sulfate; Succinate semialdehyde; 4-Aminobutanoate; L-Noradrenaline; L-Adrenaline; L-Fucose; N-Butyryl-L-homoserine lactone; N-(3-Oxooctanoyl)homoserine lactone; N-Heptanoylhomoserine lactone; N-(3-Hydroxy-7-cis-tetradecenoyl)homoserine lactone; 2-Heptyl-3-hydroxy-quinolone; AI-2; 3',5'-Cyclic diGMP; CAI-1; N-Acyl-L-homoserine lactone; cis-11-Methyl-2-dodecenoic acid; 2-Heptyl-4(1H)-quinolone; N-(4-Coumaroyl)-L-homoserine lactone; (4S)-4-Hydroxy-5-phosphooxypentane-2,3-dione; N-(3-Hydroxybutanoyl)-L-homoserine lactone; N-Hexanoyl-L-homoserine lactone; N-(3-Oxohexanoyl)-L-homoserine lactone; N-Octanoyl-L-homoserine lactone; N-3-Hydroxyoctanoyl-L-homoserine lactone; N-3-Oxo-dodecanoyl-L-homoserine lactone; cis-2-Dodecenoic acid; AIP-1; CSP; CSP; Blp; SHP2; SHP3; cCF10; iCF10; cAD1; iAD1; ComX pheromone; PhrA pentapeptide; PhrC pentapeptide; PhrE pentapeptide; PhrF pentapeptide; PhrG pentapeptide; PhrH pentapeptide; PhrK pentapeptide; NprX peptide; PapR peptide; AIP-2; AIP-3; AIP-4; AgrD peptide; AgrD1 peptide; GBAP; R-THMF

This pathway is Quorum sensing - Gemmatirosa kalamazoonensis.
KEGG pathway gba02024
Class: Cellular Processes > Cellular community - prokaryotes

Quorum sensing (QS) is a regulatory system that allows bacteria to share information about cell density and adjust gene expression accordingly. All QS bacteria produce and release chemical signal molecules called autoinducers (AIs) that increase in concentration as a function of cell density. The most commonly studied AIs belong to one of the following three categories: acylated homoserine lactones, also referred to as AI-1, used by Gram-negative bacteria; peptide signals, used by Gram-positive bacteria; and AI-2, used by both Gram-negative and Gram-positive bacteria. QS can be divided into at least 4 steps: production of AIs by the bacterial cell; release of AIs, either actively or passively, into the surrounding environment; recognition of AIs by specific receptors; and leading to changes in gene regulation once they exceed a threshold concentration. The processes controlled by QS include virulence, competence, conjugation, antibiotic production, motility, sporulation, and biofilm formation.

Related pathways
- Phenazine biosynthesis; Flagellar assembly
